Atrazine degradation - Nibricoccus aquaticus HZ-65
KEGG pathway vbh00791
Organism: Nibricoccus aquaticus HZ-65 (Prokaryotes > Bacteria > Verrucomicrobiota > Nibricoccus)
Projected from a reference pathway through KEGG orthologs, so not all of it need apply to this organism.
Class: Metabolism > Xenobiotics biodegradation and metabolism

## Reactions
Urea => CO2. Urea + H2O <=> CO2 + 2 Ammonia (R00131, EC 3.5.1.5). Catalysed by urease subunit alpha: ureC (CMV30_14600); urease subunit beta: CMV30_14595; urease subunit gamma: CMV30_14590.
Urea => Urea-1-carboxylate. ATP + Urea + HCO3- <=> ADP + Orthophosphate + Urea-1-carboxylate (R00774, EC 6.3.4.6). Catalysed by urea/guanidine carboxylase: uca (CMV30_15935).
Urea-1-carboxylate => CO2. Urea-1-carboxylate + H2O <=> 2 CO2 + 2 Ammonia (R00005, EC 3.5.1.54). Catalysed by allophanate hydrolase: atzF (CMV30_15915).
Urea => HCO3-. Urea + 2 H2O <=> HCO3- + 2 Ammonia (R13420, EC 3.5.1.5). Catalysed by urease subunit alpha: ureC; urease subunit beta: CMV30_14595; urease subunit gamma: CMV30_14590.
1-Carboxybiuret => Urea-1,3-dicarboxylate. 1-Carboxybiuret + H2O <=> Urea-1,3-dicarboxylate + Ammonia (R12333, EC 3.5.1.131). Catalysed by 1-carboxybiuret hydrolase: CMV30_14395.
Biuret => Urea-1-carboxylate. Biuret + H2O <=> Urea-1-carboxylate + Ammonia (R05563, EC 3.5.1.84). Catalysed by biuret amidohydrolase: CMV30_14390.
ATP + Guanidine + HCO3- <=> ADP + Orthophosphate + Carboxyguanidine (R13626, EC 6.3.4.26). Catalysed by urea/guanidine carboxylase: uca.
